A KEGG organism pathway
Organism: Lentisphaerota bacterium zth2 (Prokaryotes > Bacteria > Lentisphaerota > unclassified Lentisphaerota)
Projected from a reference pathway through KEGG orthologs, so not all of it need apply to this organism.
Only part of this genome's gene assignments is listed here.

[Reactions]
- L-Glutamine => Carbamoyl phosphate. 2 ATP + L-Glutamine + HCO3- + H2O <=> 2 ADP + Orthophosphate + L-Glutamate + Carbamoyl phosphate (R00575, EC 6.3.5.5). Catalysed by carbamoyl-phosphate synthase large subunit: carB (JYG24_05515); carbamoyl-phosphate synthase small subunit: carA (JYG24_05490).
- Orotidine 5'-phosphate => UMP. Orotidine 5'-phosphate <=> UMP + CO2 (R00965, EC 4.1.1.23). Catalysed by orotidine-5'-phosphate decarboxylase: pyrF (JYG24_09745).
- dUTP => dUMP. dUTP + H2O <=> dUMP + Diphosphate (R02100, EC 3.6.1.23). Catalysed by dUTP diphosphatase: dut (JYG24_09050).
- dUMP => dTMP. 5,10-Methylenetetrahydrofolate + dUMP + NADPH + H+ <=> Tetrahydrofolate + dTMP + NADP+ (R06613, EC 2.1.1.148). Catalysed by thymidylate synthase (FAD): thyX (JYG24_04975).
- Uracil => UMP. UMP + Diphosphate <=> Uracil + 5-Phospho-alpha-D-ribose 1-diphosphate (R00966, EC 2.4.2.9). Catalysed by uracil phosphoribosyltransferase: upp (JYG24_07130); pyrimidine operon attenuation protein / uracil phosphoribosyltransferase: pyrR (JYG24_12985).
- UMP => Uridine. UMP + H2O <=> Uridine + Orthophosphate (R00963, EC 3.1.3.5). Catalysed by 5'-nucleotidase: JYG24_13565.
- Uridine <=> Uracil. Uridine + Orthophosphate <=> Uracil + alpha-D-Ribose 1-phosphate (R01876, EC 2.4.2.3). Catalysed by uridine phosphorylase: udp (JYG24_12810).
- dUMP => Deoxyuridine. dUMP + H2O <=> Deoxyuridine + Orthophosphate (R02102, EC 3.1.3.5). Catalysed by 5'-nucleotidase: JYG24_13565.
- Deoxyuridine <=> Uracil. Deoxyuridine + Orthophosphate <=> Uracil + 2-Deoxy-D-ribose 1-phosphate (R02484, EC 2.4.2.3). Catalysed by uridine phosphorylase: udp.
- dTMP => Thymidine. dTMP + H2O <=> Thymidine + Orthophosphate (R01569, EC 3.1.3.5). Catalysed by 5'-nucleotidase: JYG24_13565.
- dTTP => dTMP. dTTP + H2O <=> dTMP + Diphosphate (R11323, EC 3.6.1.9, 3.6.1.-). Catalysed by nucleoside triphosphate diphosphatase: mazG (JYG24_04240); nucleoside triphosphate pyrophosphatase: maf (JYG24_01025).
- UTP => UMP. UTP + H2O <=> UMP + Diphosphate (R00662, EC 3.6.1.9, 3.6.1.-). Catalysed by nucleoside triphosphate diphosphatase: mazG; nucleoside triphosphate pyrophosphatase: maf.
- CTP => CMP. CTP + H2O <=> CMP + Diphosphate (R00515, EC 3.6.1.9, 3.6.1.-). Catalysed by nucleoside triphosphate diphosphatase: mazG; nucleoside triphosphate pyrophosphatase: maf.
- CMP => Cytidine. CMP + H2O <=> Cytidine + Orthophosphate (R00511, EC 3.1.3.5). Catalysed by 5'-nucleotidase: JYG24_13565.
- dCMP => dUMP. dCMP + H2O <=> dUMP + Ammonia (R01663, EC 3.5.4.12). Catalysed by dCMP deaminase: JYG24_01745.
- dCMP => Deoxycytidine. dCMP + H2O <=> Deoxycytidine + Orthophosphate (R01664, EC 3.1.3.5). Catalysed by 5'-nucleotidase: JYG24_13565.
- Deoxycytidine => Deoxyuridine. Deoxycytidine + H2O <=> Deoxyuridine + Ammonia (R02485, EC 3.5.4.5). Catalysed by cytidine deaminase: JYG24_05965.
- Cytidine => Uridine. Cytidine + H2O <=> Uridine + Ammonia (R01878, EC 3.5.4.5). Catalysed by cytidine deaminase: JYG24_05965.

This pathway is Pyrimidine metabolism - Lentisphaerota bacterium zth2.
KEGG pathway lbv00240
Class: Metabolism > Nucleotide metabolism
